MapMan bin: DNA damage response > nucleotide excision repair (NER) > global genome nucleotide excision repair (GG-NER) > UV-damaged DNA-binding protein (UV-DDB) heterodimer > ubiquitination complex adapter component DDB1
Species: Lactuca sativa
Database: MapMan bin assignment (PLAZA 5.0)
Identifier: 14.6.1.3.1
Parent bin: DNA damage response > nucleotide excision repair (NER) > global genome nucleotide excision repair (GG-NER) > UV-damaged DNA-binding protein (UV-DDB) heterodimer

Genes assigned to this bin (1):
- Lsat_1_v5_gn_7_31981
